Organism: Streptomyces qaidamensis. Proteins placed by automatic annotation (unreviewed entries).

Sub-pathway: 2-amino-4-hydroxy-6-hydroxymethyl-7,8-dihydropteridine diphosphate from 7,8-dihydroneopterin triphosphate
Step 3 of 4: dihydroneopterin aldolase (EC 4.1.2.25). Genes: A4E84_22705 (A0A143C4K8)
  7,8-dihydroneopterin = 6-hydroxymethyl-7,8-dihydropterin + glycolaldehyde [RHEA:10540]
Step 4 of 4: 2-amino-4-hydroxy-6-hydroxymethyldihydropteridine diphosphokinase (EC 2.7.6.3). Genes: A4E84_22700 (A0A143C3Q7)
  6-hydroxymethyl-7,8-dihydropterin + ATP = (7,8-dihydropterin-6-yl)methyl diphosphate + AMP + H(+) [RHEA:11412]

Not placed at a step:
Other members. Genes: A4E84_26370 (A0A143C5H8)

Pathway: tetrahydrofolate biosynthesis (cofactor biosynthesis) in Streptomyces qaidamensis.
